A KEGG organism pathway
Organism: Musca domestica (house fly) (Eukaryotes > Animals > Insects > Diptera)
Projected from a reference pathway through KEGG orthologs, so not all of it need apply to this organism.

Reactions:
  Phenylpyruvate <=> L-Phenylalanine. L-Phenylalanine + 2-Oxoglutarate <=> Phenylpyruvate + L-Glutamate (R00694, EC 2.6.1.1, 2.6.1.5). Catalysed by tyrosine aminotransferase: Tat (101888064); aspartate aminotransferase, cytoplasmic: Got1 (101892419); aspartate aminotransferase, mitochondrial: Got2 (101899900).
  Phenylpyruvate => 2-Hydroxyphenylacetate. Phenylpyruvate + Oxygen <=> 2-Hydroxyphenylacetate + CO2 (R01372, EC 1.13.11.27). Catalysed by 4-hydroxyphenylpyruvate dioxygenase: 101891309.
  Phenylacetaldehyde <=> Phenylacetic acid. Phenylacetaldehyde + NAD+ + H2O <=> Phenylacetic acid + NADH + H+ (R02536, EC 1.2.1.5). Catalysed by aldehyde dehydrogenase (NAD(P)+): Aldh-III (101892180).
  Phenylacetaldehyde <=> Phenylacetic acid. Phenylacetaldehyde + NADP+ + H2O <=> Phenylacetic acid + NADPH + H+ (R02537, EC 1.2.1.5). Catalysed by aldehyde dehydrogenase (NAD(P)+): Aldh-III.
  L-Phenylalanine => Phenethylamine. L-Phenylalanine <=> Phenethylamine + CO2 (R00699, EC 4.1.1.28). Catalysed by aromatic-L-amino-acid/L-tryptophan decarboxylase: 101900136, 101900311.
  Phenethylamine <=> Phenylacetaldehyde. Phenethylamine + Oxygen + H2O <=> Phenylacetaldehyde + Ammonia + Hydrogen peroxide (R02613, EC 1.4.3.4). Catalysed by monoamine oxidase: 101896944, 131803806.
  L-Phenylalanine => L-Tyrosine. Tetrahydrobiopterin + L-Phenylalanine + Oxygen <=> Dihydrobiopterin + L-Tyrosine + H2O (R01795, EC 1.14.16.1). Catalysed by phenylalanine-4-hydroxylase: 101888256.

The pathway described above: Phenylalanine metabolism - Musca domestica (house fly)
KEGG pathway mde00360
Class: Metabolism > Amino acid metabolism
